Organism: Enterococcus pallens ATCC BAA-351. Proteins placed by automatic annotation (unreviewed entries).

Sub-pathway: D-xylulose 5-phosphate from L-arabinose (bacterial route)
Step 1 of 3: L-arabinose isomerase (EC 5.3.1.4). Genes: araA (UAU_00340, R2QM74)
  beta-L-arabinopyranose = L-ribulose [RHEA:14821]

Pathway: L-arabinose degradation via L-ribulose (carbohydrate degradation) in Enterococcus pallens ATCC BAA-351.
